Pathway: Nucleotide excision repair - Corallococcus coralloides
KEGG pathway ccx03420
Organism: Corallococcus coralloides (Prokaryotes > Bacteria > Myxococcota > Corallococcus)
Derived from the reference map by orthology, which does not show that the pathway is active here.
Class: Genetic Information Processing > Replication and repair

[Genes]
  mfd (COCOR_00963): transcription-repair coupling factor [K03723; EC 5.6.2.4]
  uvrA2 (COCOR_02189): UvrABC system protein A [K03701]
  uvrA (COCOR_05437): excinuclease ABC subunit A [K03701]
  uvrA1 (COCOR_05684): UvrABC system protein A [K03701]
  uvrB (COCOR_05412): excinuclease ABC subunit B [K03702]
  uvrC1 (COCOR_04797): GIY-YIG catalytic domain-containing protein [K03703]
  uvrC (COCOR_05411): excinuclease ABC subunit C [K03703]
  pcrA (COCOR_01514): ATP-dependent DNA helicase [K03657; EC 5.6.2.4]
  pcrA1 (COCOR_02010): ATP-dependent DNA helicase [K03657; EC 5.6.2.4]
  pcrA2 (COCOR_04652): ATP-dependent DNA helicase [K03657; EC 5.6.2.4]
  COCOR_07883: DNA helicase II [K03657; EC 5.6.2.4]
  polA (COCOR_04943): DNA polymerase I [K02335; EC 2.7.7.7]
  ligA (COCOR_06129): DNA ligase [K01972; EC 6.5.1.2]
